Organism: Glycine max
Source: MapMan bin assignment (PLAZA 5.0)

Genes assigned to this bin (3):
- LOC100789922 (dehydrodolichyl diphosphate synthase 2)
- LOC100801810 (dehydrodolichyl diphosphate synthase 2)
- LOC100815256 (dehydrodolichyl diphosphate synthase 2)

MapMan bin: Protein modification > glycosylation > N-linked glycosylation > dolichol-phosphate biosynthesis > dehydro-dolichyl diphosphate synthase (DPS)
Identifier: 18.1.1.1.2
Parent bin: Protein modification > glycosylation > N-linked glycosylation > dolichol-phosphate biosynthesis
